A KEGG organism pathway
Organism: Kluyveromyces lactis (Eukaryotes > Fungi > Ascomycetes > Saccharomycetes)
The steps and any description are KEGG's general ones. This genome's genes are matched to them by orthology.

Interactions and regulation (reference wiring, genes placed by orthology)
* KLLA0_C16643g [SEC13]/KLLA0_F05159g [SEC31] binds KLLA0_E04885g [SEC23]/KLLA0_F03729g [SEC24]/KLLA0_F22110g [SEC24] and KLLA0_B02046g [SAR1].
* KLLA0_C08723g [PREB] activates KLLA0_B02046g [SAR1].
* KLLA0_D10241g [ERO1LB] activates KLLA0_C01111g [PDIA1]/KLLA0_D02486g [PDIA6]/KLLA0_D14014g [EPS1].
* KLLA0_B03091g [BCAP31] binds KLLA0_E01145g [SEC61A] group (KLLA0_E01145g [SEC61A], KLLA0_F02057g [SEC61A], KLLA0_E19823g [SEC61B], KLLA0_C11957g [SEC61G]).
* KLLA0_F01298g [UBXN1_4]/KLLA0_E20043g [NSFL1C]/KLLA0_B01001g [UBX2] binds KLLA0_F05676g [VCP].
* KLLA0_E24575g [NPLOC4] binds KLLA0_F05676g [VCP] and KLLA0_C02475g [UFD1].

Genes
* KLLA0_E01145g: uncharacterized protein [K10956]
* KLLA0_F02057g: uncharacterized protein [K10956]
* KLLA0_E19823g: uncharacterized protein [K09481]
* KLLA0_C11957g: uncharacterized protein [K07342]
* KLLA0_E24157g: uncharacterized protein [K12275]
* KLLA0_C09823g: uncharacterized protein [K09540]
* KLLA0_F12980g: uncharacterized protein [K12666]
* KLLA0_F07315g: uncharacterized protein [K12667]
* KLLA0_C13365g: uncharacterized protein [K12668]
* KLLA0_B01199g: uncharacterized protein [K12669]
* KLLA0_C13904g: uncharacterized protein [K12669]
* KLLA0_D13882g: uncharacterized protein [K12670]
* KLLA0_D19129g: uncharacterized protein [K00730]
* KLLA0_A01287g: uncharacterized protein [K12691]
* KLLA0_C11627g: uncharacterized protein [K07151; EC 2.4.99.18]
* KLLA0_E10693g: uncharacterized protein [K01228; EC 3.2.1.106]
* KLLA0_F07931g: uncharacterized protein [K14001]
* KLLA0_F26455g: uncharacterized protein [K09486]
* KLLA0_D09559g: uncharacterized protein [K09490; EC 5.6.1.10]
* KLLA0_D06402g: uncharacterized protein [K09523]
* KLLA0_C07260g: uncharacterized protein [K14002]
* KLLA0_F09735g: uncharacterized protein [K05546; EC 3.2.1.207]
* KLLA0_F13178g: uncharacterized protein [K08288]
* KLLA0_F00462g: uncharacterized protein [K08054]
* KLLA0_F08899g: uncharacterized protein [K01230; EC 3.2.1.113]
* KLLA0_B04356g: uncharacterized protein [K23741; EC 3.2.1.209]
* KLLA0_D05863g: uncharacterized protein [K10080]
* KLLA0_C08723g: uncharacterized protein [K14003]
* KLLA0_B02046g: uncharacterized protein [K07953; EC 3.6.5.-]
* KLLA0_C16643g: uncharacterized protein [K14004]
* KLLA0_F05159g: uncharacterized protein [K14005]
* KLLA0_E04885g: uncharacterized protein [K14006]
* KLLA0_F03729g: uncharacterized protein [K14007]
* KLLA0_F22110g: uncharacterized protein [K14007]
* KLLA0_F02409g: uncharacterized protein [K11718; EC 2.4.1.-]
* KLLA0_C01111g: uncharacterized protein [K09580; EC 5.3.4.1]
* KLLA0_D02486g: uncharacterized protein [K09584; EC 5.3.4.1]
* KLLA0_D14014g: uncharacterized protein [K13996; EC 5.3.4.1]
* KLLA0_D10241g: uncharacterized protein [K10976; EC 1.8.4.-]
* KLLA0_E12607g: uncharacterized protein [K10088]
* KLLA0_B03091g: uncharacterized protein [K14009]
* KLLA0_A02101g: uncharacterized protein [K13989]
* KLLA0_E23277g: uncharacterized protein [K13989]
* KLLA0_F01298g: uncharacterized protein [K24348]
* KLLA0_E20043g: uncharacterized protein [K14012]
* KLLA0_B01001g: uncharacterized protein [K14013]
* KLLA0_F05676g: uncharacterized protein [K13525]
* KLLA0_E24575g: uncharacterized protein [K14015]
* KLLA0_C02475g: uncharacterized protein [K14016]
* KLLA0_E20527g: uncharacterized protein [K03283]
* KLLA0_D04224g: uncharacterized protein [K03283]
* KLLA0_D19041g: uncharacterized protein [K03283]
* KLLA0_F03333g: uncharacterized protein [K09503]
* KLLA0_E07899g: uncharacterized protein [K09503]
* KLLA0_F19184g: uncharacterized protein [K09503]
* KLLA0_E01629g: uncharacterized protein [K09518]
* KLLA0_D12958g: uncharacterized protein [K04079]
* KLLA0_E24597g: uncharacterized protein [K09485]
* KLLA0_E11375g: uncharacterized protein [K09562]
* KLLA0_D15939g: uncharacterized protein [K14017]
* KLLA0_F18909g: uncharacterized protein [K13993]
* KLLA0_D17446g: uncharacterized protein [K13993]
* KLLA0_D05599g: uncharacterized protein [K13719; EC 3.1.2.-]
* KLLA0_B14410g: uncharacterized protein [K14018]
* KLLA0_E22133g: uncharacterized protein [K10839]
* KLLA0_D01859g: uncharacterized protein [K04523]
* KLLA0_E24223g: uncharacterized protein [K01456; EC 3.5.1.52]
* KLLA0_F05269g: uncharacterized protein [K10597; EC 2.3.2.27]
* KLLA0_A11814g: uncharacterized protein [K03237]
* KLLA0_D13266g: uncharacterized protein [K08852; EC 2.7.11.1, 3.1.26.-]
* KLLA0_F27687g: uncharacterized protein [K10661; EC 2.3.2.27]
* KLLA0_E20395g: uncharacterized protein [K04554; EC 2.3.2.23]
* KLLA0_E07745g: uncharacterized protein [K04555; EC 2.3.2.23]
* KLLA0_E11199g: uncharacterized protein [K14022]
* KLLA0_C16665g: uncharacterized protein [K14023]
* KLLA0_C05874g: uncharacterized protein [K10601; EC 2.3.2.27]
* KLLA0_B01650g: uncharacterized protein [K14024]
* KLLA0_E12563g: uncharacterized protein [K06689; EC 2.3.2.23]
* KLLA0_E07151g: uncharacterized protein [K03868; EC 2.3.2.32]
* KLLA0_F05467g: uncharacterized protein [K03347]
* KLLA0_E16941g: uncharacterized protein [K03094]

The pathway described above: Protein processing in endoplasmic reticulum - Kluyveromyces lactis
KEGG pathway kla04141
Class: Genetic Information Processing > Folding, sorting and degradation
